Exchange and demand reactions in unclassified Clostridiales 2 (metagenomic species pangenome msp_1261)
Subsystem of Gut microbiome atlas model msp_1261, a genome-scale metabolic model of unclassified Clostridiales 2 (metagenomic species pangenome msp_1261). It holds 126 reactions.

Boundary reactions, boundary, both ways: Cl-; Cu2+; Mg; Ca2+; H2O; Fe2+; fe3; L-Alanine; L-Arginine; L-Asparagine; L-Aspartate; L-Cysteine; L-Glutamate; L-Glutamine; L-Histidine; L-Isoleucine; L-Leucine; L-Lysine; L-Methionine; L-Phenylalanine; L-Threonine; L-Tryptophan; L-Tyrosine; L-Valine; Glycine; L-Proline; Mn2+; Co2+; Folate; H+; Zn2+; L-Serine.

Boundary reactions, boundary, closed by default: Sulfate; NH3; Nitrite; O2; H2S; Amylotriose; BIOT; Cytidine; Cytosine; D-Alanine; Deoxyguanosine; Deoxyinosine; Deoxyuridine; GLUM; Glycerol; GSH; Guanine; Homocysteine; L-Inositol; Ornithine; PPi; XAN; 5'-Deoxyadenosine; BET; Calomide; Cys-Gly; Glycolaldehyde; Maltohexaose; Methanol; N-Acetyl-D-glucosamine; Putrescine; Sorbitol; Spermidine; Thiamin; Adenine; Nicotinamide; 4-Hydroxybenzoate; D-Glutamate; N-Acetyl-D-mannosamine; Siroheme; Menaquinone 7; 2-Demethylmenaquinone 8; Menaquinone 8; Ubiquinone-8; Neu5Ac; Nicotinamide ribonucleotide; 1,2-Diacyl-sn-glycerol dioctadecanoyl; Arabinan; Amylose; Melitose; H2O2; NO; Sulfite.

Boundary reactions, boundary, leaves the system: Biomass; D-Lactate; Ethanol; Formate; L-Lactate; Propionate; CO2; Acetate; Succinate; (S,S)-2,3-Butanediol; Acetaldehyde; Choline; Acetoacetate; Fumarate; Isovaleric acid.

Boundary reactions, boundary, enters the system: Phosphate; D-Glucose; Adenosine; AMP; Deoxyadenosine; D-Ribose; Heme; HYXN; Inosine; LACT; L-Arabinose; Maltose; Niacin; Pyridoxal; Riboflavin; Sucrose; Thymidine; Thyminose; Uracil; Uridine; PAN; D-Fructose; D-Mannose; beta D-Galactose; Starch; Melibiose.